methylglyoxal degradation VIII

Organism: Arabidopsis thaliana Ler
Source: LerCyc enzyme list, placed on PMN pathways by enzyme name (computationally predicted pathway/genome database)

Reaction steps:
1. methylglyoxal + glutathione => (R)-S-lactoylglutathione (EC 4.4.1.5; GLYOXI-RXN)
   enzyme: glyoxalase I, encoded by GENE-AXX17_AT1G12200, GENE-AXX17_AT1G61190, GENE-AXX17_AT2G28390, GENE-AXX17_AT2G24470, GENE-AXX17_AT3G01990, GENE-AXX17_AT1G07880
2. (R)-S-lactoylglutathione + H2O => H+ + glutathione + (R)-lactate (EC 3.1.2.6; GLYOXII-RXN)
   enzyme: Hydroxyacylglutathione hydrolase, encoded by GENE-AXX17_AT4G38370, GENE-AXX17_AT3G10720, GENE-AXX17_AT1G05660, GENE-AXX17_AT1G26160, GENE-AXX17_AT2G40920, GENE-AXX17_AT2G27580
3. (R)-lactate + 2 oxidized c-type cytochrome => pyruvate + 2 reduced c-type cytochrome + 2 H+ (EC 1.1.2.4; D-LACTATE-DEHYDROGENASE-CYTOCHROME-RXN)
   enzyme: lactate dehydrogenase, encoded by GENE-AXX17_AT5G06170

Genes (13): GENE-AXX17_AT1G12200, GENE-AXX17_AT1G61190, GENE-AXX17_AT2G28390, GENE-AXX17_AT2G24470, GENE-AXX17_AT3G01990, GENE-AXX17_AT1G07880, GENE-AXX17_AT4G38370, GENE-AXX17_AT3G10720, GENE-AXX17_AT1G05660, GENE-AXX17_AT1G26160, GENE-AXX17_AT2G40920, GENE-AXX17_AT2G27580, GENE-AXX17_AT5G06170

Identifier: PWY-5386-1
Synonyms: glyoxalase pathway; methylglyoxal catabolism
Pathway class: Aldehyde Degradation; Methylglyoxal Detoxification
Evidence in the reference record: computational, experimental
References: PMID 8824231, 9261170

Summary (from the reference record of this pathway):
Methylglyoxal is toxic compound that is formed as a by-product of glycolysis from triose phosphates through the action of triose-phosphate isomerase. One route by which methylglyoxal can be catabolized is a glyoxalase system in which methylglyoxal is condensed with glutathione to give S-D-lactoylglutathione by the action of glyoxalase I (GLO1) [PMID 8824231], and the glutathione thiolester is then hydrolyzed to lactic acid and glutathione by glyoxalase II (GLO2 and GLO4) [PMID 9261170]. The GLO2 gene is expressed on both glucose and glycerol and the active Glo2p protein is localized in the cytoplasm. The GLO4 gene is only active on glycerol and the active Glo4p is localized in the mitochondrial matrix [PMID 9261170]. Deletion of either GLO1 or GLO2 and GLO4 results in increased sensitivity to exogenous methylglyoxal [PMID 8824231][PMID 9261170].
